Sulfur metabolism - Megalodesulfovibrio gigas
KEGG pathway dgg00920
Organism: Megalodesulfovibrio gigas (Prokaryotes > Bacteria > Thermodesulfobacteriota > Megalodesulfovibrio)
The steps and any description are KEGG's general ones. This genome's genes are matched to them by orthology.
Class: Metabolism > Energy metabolism

Dissimilatory sulfate reduction, sulfate => H2S (module M00596, complete in this genome)
1. Sulfate <=> Adenylyl sulfate. ATP + Sulfate <=> Diphosphate + Adenylyl sulfate (R00529, EC 2.7.7.4). Catalysed by sulfate adenylyltransferase: sat (DGI_0460), apsK (DGI_4053).
2. Adenylyl sulfate <=> Sulfite. AMP + Sulfite + FAD <=> Adenylyl sulfate + FADH2 (R08553, EC 1.8.99.2). Catalysed by adenylylsulfate reductase, subunit A: aprA (DGI_0457); adenylylsulfate reductase, subunit B: aprB (DGI_0458).
3. Sulfite <=> Protein-trisulfide. Protein-trisulfide + NAD+ + 3 H2O <=> Protein dithiol + Sulfite + NADH + H+ (R00861, EC 1.8.1.22). Catalysed by dissimilatory sulfite reductase alpha subunit: dsrA (DGI_0691); dissimilatory sulfite reductase beta subunit: dsrB (DGI_0689).
4. Protein-trisulfide <=> Hydrogen sulfide. Hydrogen sulfide + Protein dithiol + 2 p-Benzoquinone <=> Protein-trisulfide + 2 Hydroquinone (R13227, EC 1.8.5.10). Catalysed by [DsrC]-trisulfide reductase subunit M: dsrM (DGI_2334); [DsrC]-trisulfide reductase subunit K: dsrK (DGI_2335); [DsrC]-trisulfide reductase subunit J: dsrJ (DGI_2336); [DsrC]-trisulfide reductase subunit O: dsrO (DGI_2337); [DsrC]-trisulfide reductase subunit P: dsrP (DGI_2338).

Cysteine biosynthesis, serine => cysteine (module M00021, complete in this genome)
1. L-Serine => O-Acetyl-L-serine. L-Serine + Acetyl-CoA <=> O-Acetyl-L-serine + CoA (R00586, EC 2.3.1.30). Catalysed by serine O-acetyltransferase: cysE (DGI_0739).
2. O-Acetyl-L-serine + Hydrogen sulfide => L-Cysteine. O-Acetyl-L-serine + Hydrogen sulfide <=> L-Cysteine + Acetate (R00897, EC 2.5.1.47). Catalysed by cysteine synthase: cysK (DGI_0738).

Assimilatory sulfate reduction, sulfate => H2S (module M00176, partly present)
1. Sulfate <=> Adenylyl sulfate. Reaction R00529 (sat, apsK), as in step 1 of module M00596.
2. Adenylyl sulfate => 3'-Phosphoadenylyl sulfate. ATP + Adenylyl sulfate <=> ADP + 3'-Phosphoadenylyl sulfate (R00509, EC 2.7.1.25). Catalysed by adenylylsulfate kinase: cysC (DGI_1831).
3. 3'-Phosphoadenylyl sulfate => Sulfite. Thioredoxin + 3'-Phosphoadenylyl sulfate <=> Thioredoxin disulfide + Sulfite + Adenosine 3',5'-bisphosphate (R02021, EC 1.8.4.8). Catalysed by phosphoadenosine phosphosulfate reductase: paps (DGI_3007).
4. Sulfite <=> Hydrogen sulfide. Reaction R00858 or R00859. No gene is listed for this step.

Further reactions
3'-Phosphoadenylyl sulfate => Adenylyl sulfate. 3'-Phosphoadenylyl sulfate + H2O <=> Adenylyl sulfate + Orthophosphate (R00508, EC 3.1.3.7). Catalysed by 3'(2'), 5'-bisphosphate nucleotidase: DGI_1852; bifunctional oligoribonuclease and PAP phosphatase NrnA: DGI_1556.
Hydrogen sulfide => Polysulfide. n Hydrogen sulfide + n Quinone <=> Polysulfide + n Hydroquinone (R10152, EC 1.8.5.4). Catalysed by sulfide:quinone oxidoreductase: DGI_1815.
Thiosulfate <=> Hydrogen sulfide + Sulfite. Thiosulfate + Menaquinol <=> Sulfite + Hydrogen sulfide + Menaquinone (R10149, EC 1.8.5.5). Catalysed by thiosulfate reductase / polysulfide reductase chain A: DGI_0241.
L-Homoserine => O-Succinyl-L-homoserine. Succinyl-CoA + L-Homoserine <=> CoA + O-Succinyl-L-homoserine (R01777, EC 2.3.1.46). Catalysed by homoserine O-acetyltransferase/O-succinyltransferase: DGI_1327.
Trithionate + HO- + NAD+ + 2 H2O <=> 3 HSO3- + NADH + H+ (R00295, EC 1.8.1.22). Catalysed by dissimilatory sulfite reductase alpha subunit: dsrA; dissimilatory sulfite reductase beta subunit: dsrB.

Modules complete in this genome
Cysteine biosynthesis, serine => cysteine (M00021)
Dissimilatory sulfate reduction, sulfate => H2S (M00596)
